Dolichyl-diphosphooligosaccharide biosynthesis

Organism: Pistacia vera
Source: Plant Reactome R-PVE-1119573; GO: oligosaccharide biosynthetic process (GO:0009312)

Inferred computationally, by protein orthology, from the curated rice pathway; names of forms and residue numbers follow that pathway's proteins.

Part of: Carbohydrate metabolism

Steps, following the curated links (steps without a link are placed after those that make their inputs):

1. mannosyl-(N-acetylglucosaminyl)2-diphosphodolichol+GDP-D-mannose->(mannosyl)2-(N-acetylglucosaminyl)2-diphosphodolichol+GDP
Inputs: mannosyl-(N-acetylglucosaminyl)2-diphosphodolichol + GDP-Man
Outputs: (mannosyl)2-(N-acetylglucosaminyl)2-diphosphodolichol + GDP
Compartment: cytosol
Catalysed by: Mannosyltransferase II, GDP-Man:Man(1)GlcNAc(2)-PP-Dol alpha-1,3-mannosyltransferase activity (EC 2.4.1.132)
Where:
  GDP-Man = GDP-alpha-D-mannose(2-)
  Mannosyltransferase II = any of Homologues of GPI mannosyltransferase 1 (LOC_OS03G46750.1), LOC116143763
  Homologues of GPI mannosyltransferase 1 (LOC_OS03G46750.1) = any of LOC116121080, LOC116109570
Next: step 2

2. (mannosyl)2-(N-acetylglucosaminyl)2-diphosphodolichol+GDP-D-mannose->(mannosyl)3-(N-acetylglucosaminyl)2-diphosphodolichol+GDP
Inputs: (mannosyl)2-(N-acetylglucosaminyl)2-diphosphodolichol + GDP-Man
Outputs: (mannosyl)3-(N-acetylglucosaminyl)2-diphosphodolichol + GDP
Compartment: cytosol
Catalysed by: Mannosyltransferase II

3. (mannosyl)6-(N-acetylglucosaminyl)2-diphosphodolichol+dolichyl beta-D-mannosyl phosphate->(mannosyl)7-(N-acetylglucosaminyl)2-diphosphodolichol+dolichyl-phosphate
Inputs: (mannosyl)6-(N-acetylglucosaminyl)2-diphosphodolichol + dolichyl beta-D-mannosyl phosphate
Outputs: (mannosyl)7-(N-acetylglucosaminyl)2-diphosphodolichol + dolichyl-phosphate
Compartment: cytosol
Catalysed by: Mannosyltransferase II

4. (mannosyl)8-(N-acetylglucosaminyl)2-diphosphodolichol+dolichyl beta-D-mannosyl phosphate->(mannosyl)9-(N-acetylglucosaminyl)2-diphosphodolichol+dolichyl-phosphate
Inputs: (mannosyl)8-(N-acetylglucosaminyl)2-diphosphodolichol + dolichyl beta-D-mannosyl phosphate
Outputs: (mannosyl)9-(N-acetylglucosaminyl)2-diphosphodolichol + dolichyl-phosphate
Compartment: cytosol
Catalysed by: Mannosyltransferase II

5. UDP-N-acetylglucosamine--dolichyl-phosphate N-acetylglucosaminephosphotransferase
Inputs: dolichyl-phosphate + UDP-GlcNAc
Outputs: N-acetylglucosaminyl-diphosphodolichol + UMP
Compartment: cytosol
Catalysed by: LOC116126910, UDP-N-acetylglucosamine-dolichyl-phosphate N-acetylglucosaminephosphotransferase activity (EC 2.7.8.15)
Where:
  UDP-GlcNAc = UDP-N-acetyl-alpha-D-glucosamine(2-)
  UMP = uridine 5'-monophosphate(2-)

Participating genes (4): LOC116109570, LOC116121080, LOC116126910, LOC116143763